# Inositol phosphate metabolism - Mycobacterium shottsii
KEGG pathway msho00562
Organism: Mycobacterium shottsii (Prokaryotes > Bacteria > Actinomycetota > Mycobacterium)
Derived from the reference map by orthology, which does not show that the pathway is active here.
Class: Metabolism > Carbohydrate metabolism

Reactions
1D-myo-Inositol 3-phosphate => myo-Inositol. 1D-myo-Inositol 3-phosphate + H2O <=> myo-Inositol + Orthophosphate (R01187, EC 3.1.3.25). Catalysed by myo-inositol-1(or 4)-monophosphatase: impA (MSHO_36220), suhB (MSHO_51730).
1-Phosphatidyl-D-myo-inositol => Inositol 1-phosphate. 1-Phosphatidyl-D-myo-inositol + H2O <=> Inositol 1-phosphate + 1,2-Diacyl-sn-glycerol (R03332, EC 3.1.4.3). Catalysed by phospholipase C: MSHO_13210.
Inositol 1-phosphate => myo-Inositol. Inositol 1-phosphate + H2O <=> myo-Inositol + Orthophosphate (R01185, EC 3.1.3.25). Catalysed by myo-inositol-1(or 4)-monophosphatase: impA, suhB.
1D-myo-Inositol 3-phosphate => 1-Phosphatidyl-1D-myo-inositol 3-phosphate. 1D-myo-Inositol 3-phosphate + CDP-diacylglycerol <=> 1-Phosphatidyl-1D-myo-inositol 3-phosphate + CMP (R13328, EC 2.7.8.-). Catalysed by phosphatidylinositol phosphate synthase: pgsA1 (MSHO_50700).
myo-Inositol 4-phosphate => myo-Inositol. myo-Inositol 4-phosphate + H2O <=> myo-Inositol + Orthophosphate (R01186, EC 3.1.3.25). Catalysed by myo-inositol-1(or 4)-monophosphatase: impA, suhB.
D-Glucose 6-phosphate <=> 1D-myo-Inositol 3-phosphate (R07324, EC 5.5.1.4). Catalysed by myo-inositol-1-phosphate synthase: MSHO_07380, MSHO_37840.

Other genes on the map
MSHO_61100: acid phosphatase [K21302; EC 3.1.3.64]

Compounds on the reference map, across all species
Acetyl-CoA; D-Glucose 6-phosphate; Glycerone phosphate; D-Glyceraldehyde 3-phosphate; myo-Inositol; D-Glucuronate; 3-Oxopropanoate; D-Tagaturonate; 1,2-Diacyl-sn-glycerol; 2,4,6/3,5-Pentahydroxycyclohexanone; Inositol 1-phosphate; 1-Phosphatidyl-D-myo-inositol; Phytic acid; 1D-myo-Inositol 1,4-bisphosphate; 1D-myo-Inositol 1,3,4-trisphosphate; D-myo-Inositol 1,4,5-trisphosphate; 1D-myo-Inositol 1,3,4,5-tetrakisphosphate; 1-Phosphatidyl-1D-myo-inositol 4-phosphate; 1D-myo-Inositol 1,3,4,5,6-pentakisphosphate; myo-Inositol 4-phosphate; D-Bornesitol; L-Bornesitol; 1D-myo-Inositol 3-phosphate; D-myo-Inositol 1,3-bisphosphate; D-myo-Inositol 3,4-bisphosphate; 3D-3,5/4-Trihydroxycyclohexane-1,2-dione; 1D-myo-Inositol 1,3,4,6-tetrakisphosphate; 1D-myo-Inositol 3,4,5,6-tetrakisphosphate; 1-Phosphatidyl-1D-myo-inositol 3-phosphate; D-myo-Inositol 1,2,4,5,6-pentakisphosphate; Inositol 1,2,3,5,6-pentakisphosphate; 1-Phosphatidyl-D-myo-inositol 4,5-bisphosphate; Phosphatidylinositol-3,4,5-trisphosphate; scyllo-Inositol; 2-Deoxy-5-keto-D-gluconic acid; 2-Deoxy-5-keto-D-gluconic acid 6-phosphate; 1-Phosphatidyl-1D-myo-inositol 3,4-bisphosphate; 1D-myo-Inositol 1,4,5,6-tetrakisphosphate; 1-Phosphatidyl-1D-myo-inositol 3,5-bisphosphate; 1-Phosphatidyl-1D-myo-inositol 5-phosphate; 5-Deoxy-D-glucuronate; CDP-1L-myo-inositol; Bis(1L-myo-inositol)-3,1'-phosphate 1-phosphate; 1D-chiro-Inositol; 1-Keto-D-chiro-inositol; 3-Dehydro-scyllo-inosose; 5-Dehydro-L-gluconate

Related pathways
Glycolysis / Gluconeogenesis; Citrate cycle (TCA cycle); Pentose and glucuronate interconversions; Glycerophospholipid metabolism
